CTP biosynthesis via salvage pathway in Adineta steineri

Class: Pyrimidine metabolism. Proteins placed by automatic annotation (unreviewed entries).

Sub-pathway: CTP from cytidine
Step 1 of 3: uridine/cytidine kinase (EC 2.7.1.48). Genes: QVE165_LOCUS27741 (A0A814YZ65), QVE165_LOCUS32625 (A0A815FG44)
  uridine + ATP = UMP + ADP + H(+) [RHEA:16825]
  cytidine + ATP = CMP + ADP + H(+) [RHEA:24674]
Step 1 of 3: uridine/cytidine kinase (EC 2.7.1.48). Genes: QVE165_LOCUS34986 (A0A814DJ90), QVE165_LOCUS46889 (A0A815AS25), QVE165_LOCUS51028 (A0A815FST8), QVE165_LOCUS49222 (A0A815YT42), QVE165_LOCUS33586 (A0A819DLZ8)
  cytidine + ATP = CMP + ADP + H(+) [RHEA:24674]
  uridine + ATP = UMP + ADP + H(+) [RHEA:16825]

Not placed at a step:
Other members. Genes: QVE165_LOCUS65652 (A0A816GCE9)
